Monobactam biosynthesis - Corynebacterium guangdongense
KEGG pathway cgf00261
Organism: Corynebacterium guangdongense (Prokaryotes > Bacteria > Actinomycetota > Corynebacterium)
Projected from a reference pathway through KEGG orthologs, so not all of it need apply to this organism.
Class: Metabolism > Biosynthesis of other secondary metabolites

[Reactions]
- L-Aspartate => 4-Phospho-L-aspartate. ATP + L-Aspartate <=> ADP + 4-Phospho-L-aspartate (R00480, EC 2.7.2.4). Catalysed by aspartate kinase: lysC (CGUA_00995).
- Sulfate => Adenylyl sulfate. ATP + Sulfate <=> Diphosphate + Adenylyl sulfate (R00529, EC 2.7.7.4). Catalysed by sulfate adenylyltransferase subunit 1: cysNC (CGUA_12075); sulfate adenylyltransferase subunit 2: cysD (CGUA_12080).
- Pyruvate + L-Aspartate 4-semialdehyde => (2S,4S)-4-Hydroxy-2,3,4,5-tetrahydrodipicolinate. L-Aspartate 4-semialdehyde + Pyruvate <=> (2S,4S)-4-Hydroxy-2,3,4,5-tetrahydrodipicolinate + H2O (R10147, EC 4.3.3.7). Catalysed by 4-hydroxy-tetrahydrodipicolinate synthase: dapA (CGUA_07735).
- (2S,4S)-4-Hydroxy-2,3,4,5-tetrahydrodipicolinate => 2,3,4,5-Tetrahydrodipicolinate. 2,3,4,5-Tetrahydrodipicolinate + NAD+ + H2O <=> (2S,4S)-4-Hydroxy-2,3,4,5-tetrahydrodipicolinate + NADH + H+ (R04198, EC 1.17.1.8). Catalysed by 4-hydroxy-tetrahydrodipicolinate reductase: dapB (CGUA_07745).
- (2S,4S)-4-Hydroxy-2,3,4,5-tetrahydrodipicolinate => 2,3,4,5-Tetrahydrodipicolinate. 2,3,4,5-Tetrahydrodipicolinate + NADP+ + H2O <=> (2S,4S)-4-Hydroxy-2,3,4,5-tetrahydrodipicolinate + NADPH + H+ (R04199, EC 1.17.1.8). Catalysed by 4-hydroxy-tetrahydrodipicolinate reductase: dapB.

[Other genes on the map]
- asd (CGUA_01000): Aspartate-semialdehyde dehydrogenase [K00133; EC 1.2.1.11]
